Organism: Zea mays
Source: MapMan bin assignment (PLAZA 5.0)

Genes assigned to this bin (1):
- LOC100193139 (uncharacterized LOC100193139)

MapMan bin: DNA damage response > nonhomologous end-joining (NHEJ) repair > KU-helicase-associated DNA exonuclease (WEX)
Identifier: 14.4.2
Parent bin: DNA damage response > nonhomologous end-joining (NHEJ) repair
